# Glutathione metabolism - Escherichia coli BL21(DE3)
KEGG pathway ebe00480
Organism: Escherichia coli BL21(DE3) (Prokaryotes > Bacteria > Enterobacteria > Escherichia)
Projected from a reference pathway through KEGG orthologs, so not all of it need apply to this organism.
Class: Metabolism > Metabolism of other amino acids

Glutathione biosynthesis, glutamate => glutathione (module M00118, complete in this genome):
1. L-Glutamate => gamma-L-Glutamyl-L-cysteine. ATP + L-Glutamate + L-Cysteine <=> ADP + Orthophosphate + gamma-L-Glutamyl-L-cysteine (R00894, EC 6.3.2.2). Catalysed by glutamate---cysteine ligase: gshA (B21_02508); glutamate---cysteine ligase / carboxylate-amine ligase: ybdK (B21_00531).
2. gamma-L-Glutamyl-L-cysteine => Glutathione. ATP + gamma-L-Glutamyl-L-cysteine + Glycine <=> ADP + Orthophosphate + Glutathione (R00497, EC 6.3.2.3). Catalysed by glutathione synthase: gshB (B21_02740).

Further reactions:
  5-Oxoproline => L-Glutamate. ATP + 5-Oxoproline + 2 H2O <=> ADP + Orthophosphate + L-Glutamate (R00251, EC 3.5.2.9). Catalysed by 5-oxoprolinase (ATP-hydrolysing) subunit A: ybgL (B21_00662); 5-oxoprolinase (ATP-hydrolysing) subunit B: ybgJ (B21_00660); 5-oxoprolinase (ATP-hydrolysing) subunit C: ybgK (B21_00661).
  NADPH + Glutathione disulfide => NADP+ + Glutathione. 2 Glutathione + NADP+ <=> Glutathione disulfide + NADPH + H+ (R00115, EC 1.8.1.7). Catalysed by glutathione reductase (NADPH): gor (B21_03302).
  Glutathione => Glutathione disulfide. Hydrogen peroxide + 2 Glutathione <=> Glutathione disulfide + 2 H2O (R00274, EC 1.11.1.9). Catalysed by glutathione peroxidase: btuE (B21_01668).
  Glutathione => Cys-Gly + L-Glutamate. Glutathione + H2O <=> Cys-Gly + L-Glutamate (R00494, EC 3.4.19.13). Catalysed by gamma-glutamyltranspeptidase / glutathione hydrolase: ggt (B21_03249).
  Cys-Gly => Glycine + L-Cysteine. Cys-Gly + H2O <=> L-Cysteine + Glycine (R00899, EC 3.4.11.1, 3.4.11.2, 3.4.11.23, 3.4.13.-). Catalysed by leucyl aminopeptidase: pepA (B21_04090); aminopeptidase N: pepN (B21_00943); dipeptidase D: pepD (B21_00235); PepB aminopeptidase: pepB (B21_02379).
  Glutathione + L-Amino acid => (5-L-Glutamyl)-L-amino acid + Cys-Gly. Glutathione + L-Amino acid <=> Cys-Gly + (5-L-Glutamyl)-L-amino acid (R01262, EC 2.3.2.2). Catalysed by gamma-glutamyltranspeptidase / glutathione hydrolase: ggt.
  Spermidine + Glutathione => Glutathionylspermidine. ATP + Glutathione + Spermidine <=> ADP + Orthophosphate + Glutathionylspermidine (R01917, EC 6.3.1.8). Catalysed by glutathionylspermidine amidase/synthetase: gsp (B21_02813).
  Glutathionylspermidine => Spermidine + Glutathione. Glutathionylspermidine + H2O <=> Glutathione + Spermidine (R01918, EC 3.5.1.78). Catalysed by glutathionylspermidine amidase/synthetase: gsp.
  RX + Glutathione => R-S-Glutathione. RX + Glutathione <=> Halide + R-S-Glutathione (R03522, EC 2.5.1.18). Catalysed by glutathione S-transferase: yliJ (B21_00822), gst (B21_01595), yfcF (B21_02186).
  R-S-Glutathione => R-S-Cysteinylglycine + L-Glutamate. R-S-Glutathione + H2O <=> R-S-Cysteinylglycine + L-Glutamate (R03916, EC 2.3.2.2). Catalysed by gamma-glutamyltranspeptidase / glutathione hydrolase: ggt.
  R-S-Cysteinylglycine => S-Substituted L-cysteine + Glycine. R-S-Cysteinylglycine + H2O <=> S-Substituted L-cysteine + Glycine (R04951, EC 3.4.11.1, 3.4.11.2, 3.4.11.23, 3.4.13.-). Catalysed by leucyl aminopeptidase: pepA; aminopeptidase N: pepN; dipeptidase D: pepD; PepB aminopeptidase: pepB.
  Glutathione <=> Cys-Gly + 5-Oxoproline (R11861, EC 4.3.2.7). Catalysed by glutathione-specific gamma-glutamylcyclotransferase: chaC (B21_01206).
  NADP+ => NADPH. Isocitrate + NADP+ <=> 2-Oxoglutarate + CO2 + NADPH + H+ (R00267, EC 1.1.1.42). Catalysed by isocitrate dehydrogenase: icd (B21_01142).
  NADP+ => NADPH. 6-Phospho-D-gluconate + NADP+ <=> D-Ribulose 5-phosphate + CO2 + NADPH + H+ (R01528, EC 1.1.1.44). Catalysed by 6-phosphogluconate dehydrogenase: gnd (B21_01917).
  NADP+ => NADPH. beta-D-Glucose 6-phosphate + NADP+ <=> D-Glucono-1,5-lactone 6-phosphate + NADPH + H+ (R02736, EC 1.1.1.363, 1.1.1.49). Catalysed by glucose-6-phosphate 1-dehydrogenase: zwf (B21_01811).
  L-Ornithine => Putrescine. L-Ornithine <=> Putrescine + CO2 (R00670, EC 4.1.1.17). Catalysed by ornithine decarboxylase: speF (B21_00641), speC (B21_02758).
  Putrescine => Spermidine. S-Adenosylmethioninamine + Putrescine <=> 5'-Methylthioadenosine + Spermidine (R01920, EC 2.5.1.16). Catalysed by spermidine synthase: speE (B21_00119).
  Cadaverine => Aminopropylcadaverine. S-Adenosylmethioninamine + Cadaverine <=> 5'-Methylthioadenosine + Aminopropylcadaverine (R08359, EC 2.5.1.16). Catalysed by spermidine synthase: speE.

Compounds on the reference map, across all species:
NADPH; NADP+; Acetyl-CoA; L-Glutamate; Glycine; Glutathione; Ascorbate; L-Ornithine; L-Cysteine; Glutathione disulfide; Putrescine; L-Amino acid; Spermidine; gamma-L-Glutamyl-L-cysteine; Spermine; RX; Cys-Gly; Cadaverine; 5-Oxoproline; Trypanothione; R-S-Glutathione; Trypanothione disulfide; Bis-gamma-glutamylcystine; (5-L-Glutamyl)-L-amino acid; Dehydroascorbate; S-Substituted L-cysteine; S-Substituted N-acetyl-L-cysteine; R-S-Cysteinylglycine; Glutathionylspermidine; Glutathionylspermine; Bis(glutathionyl)spermine; Bis(glutathionyl)spermine disulfide; Aminopropylcadaverine; Glutathionylaminopropylcadaverine; Homotrypanothione; Homotrypanothione disulfide; Tryparedoxin; Tryparedoxin disulfide

Modules complete in this genome:
  Glutathione biosynthesis, glutamate => glutathione (M00118)

Related pathways:
  Arginine biosynthesis; Alanine, aspartate and glutamate metabolism; Cysteine and methionine metabolism; Taurine and hypotaurine metabolism; Cyanoamino acid metabolism
